# Polyamine metabolism > cadaverine biosynthesis > lysine decarboxylase

Organism: Cucumis sativus L.
Source: MapMan bin assignment (PLAZA 5.0)

Genes assigned to this bin (2):
- CsaV3_1G004600
- CsaV3_2G035400

Identifier: 8.3.1
Parent bin: Polyamine metabolism > cadaverine biosynthesis
